Glycolysis in Herpetosiphon geysericola

Class: Carbohydrate degradation. Proteins placed by automatic annotation (unreviewed entries).

Sub-pathway: D-glyceraldehyde 3-phosphate and glycerone phosphate from D-glucose
Step 2 of 4: glucose-6-phosphate isomerase (EC 5.3.1.9). Genes: pgi (SE18_21060, A0A0P6XYB9)
  alpha-D-glucose 6-phosphate = beta-D-fructose 6-phosphate [RHEA:11816]
Step 3 of 4: 6-phosphofructokinase (EC 2.7.1.11). Genes: pfkA (SE18_12660, A0A0P6Y9Y1), pfkA (SE18_16855, A0A0P6YJL9)
  beta-D-fructose 6-phosphate + ATP = beta-D-fructose 1,6-bisphosphate + ADP + H(+) [RHEA:16109]

Sub-pathway: D-glyceraldehyde 3-phosphate from glycerone phosphate
Step 1 of 1: triose-phosphate isomerase (EC 5.3.1.1). Genes: tpiA (SE18_00985, A0A0N8GTF5)
  D-glyceraldehyde 3-phosphate = dihydroxyacetone phosphate [RHEA:18585]

Sub-pathway: pyruvate from D-glyceraldehyde 3-phosphate
Step 2 of 5: phosphoglycerate kinase (EC 2.7.2.3). Genes: pgk (SE18_21040, A0A0P6XXD0)
  (2R)-3-phosphoglycerate + ATP = (2R)-3-phospho-glyceroyl phosphate + ADP [RHEA:14801]
Step 3 of 5: phosphoglycerate mutase (2,3-diphosphoglycerate-dependent) (EC 5.4.2.11); phosphoglycerate mutase (2,3-diphosphoglycerate-independent) (EC 5.4.2.12). Genes: gpmI (SE18_05600, A0A0P6YZB3)
  (2R)-2-phosphoglycerate = (2R)-3-phosphoglycerate [RHEA:15901]
Step 4 of 5: phosphopyruvate hydratase (EC 4.2.1.11). Genes: eno (SE18_22710, A0A0P6YGP2)
  (2R)-2-phosphoglycerate = phosphoenolpyruvate + H2O [RHEA:10164]
Step 5 of 5: pyruvate kinase (EC 2.7.1.40). Genes: SE18_20720 (A0A0P6XES6)
  pyruvate + ATP = phosphoenolpyruvate + ADP + H(+) [RHEA:18157]
